RNA degradation - Pseudomonas wenzhouensis
KEGG pathway pwz03018
Organism: Pseudomonas wenzhouensis (Prokaryotes > Bacteria > other Gammaproteobacteria > Pseudomonas)
Genes are placed on KEGG's reference pathway by orthology. The organism may not use every step.
Class: Genetic Information Processing > Folding, sorting and degradation

The correct processing, quality control and turnover of cellular RNA molecules are critical to many aspects in the expression of genetic information. In eukaryotes, two major pathways of mRNA decay exist and both pathways are initiated by poly(A) shortening of the mRNA. In the 5' to 3' pathway, this is followed by decapping which then permits the 5' to 3' exonucleolytic degradation of transcripts. In the 3' to 5' pathway, the exosome, a large multisubunit complex, plays a key role. The exosome exists in archaeal cells, too. In bacteria, endoribonuclease E, a key enzyme involved in RNA decay and processing, organizes a protein complex called degradosome. RNase E or R interacts with the phosphate-dependent exoribonuclease polynucleotide phosphorylase, DEAD-box helicases, and additional factors in the RNA-degrading complex.

[Genes]
* J7655_19970: RNA pyrophosphohydrolase [K08311; EC 3.6.1.-]
* rne (J7655_13830): ribonuclease E [K08300; EC 3.1.26.12]
* rhlB (J7655_16200): ATP-dependent RNA helicase RhlB [K03732; EC 5.6.2.7]
* eno (J7655_07380): phosphopyruvate hydratase [K01689; EC 4.2.1.11]
* pnp (J7655_16555): polyribonucleotide nucleotidyltransferase [K00962; EC 2.7.7.8]
* J7655_02340: DEAD/DEAH box helicase [K11927; EC 5.6.2.7]
* J7655_19095: DEAD/DEAH box helicase [K11927; EC 5.6.2.7]
* rnr (J7655_03240): ribonuclease R [K12573; EC 3.1.13.1]
* J7655_10645: DEAD/DEAH box helicase [K05592; EC 5.6.2.7]
* J7655_02135: RecQ family ATP-dependent DNA helicase [K03654; EC 5.6.2.4]
* recQ (J7655_12665): DNA helicase RecQ [K03654; EC 5.6.2.4]
* rho (J7655_01855): transcription termination factor Rho [K03628]
* dnaK (J7655_16675): molecular chaperone DnaK [K04043]
* groL (J7655_17075): chaperonin GroEL [K04077; EC 5.6.1.7]
* hfq (J7655_03190): RNA chaperone Hfq [K03666]
* ppk1 (J7655_01810): polyphosphate kinase 1 [K00937; EC 2.7.4.1]
* J7655_16490: polynucleotide adenylyltransferase PcnB [K00970; EC 2.7.7.19]
